Reactions with no subsystem in Bifidobacterium bohemicum DSM 22767
Subsystem of EMBL GEMs Bifidobacterium bohemicum DSM 22767, a genome-scale metabolic model of Bifidobacterium bohemicum DSM 22767. It holds 7 reactions and 5 genes.

reaction | equation | compartment | EC | gene rule | PMID
HMGCOASi: Hydroxymethylglutaryl CoA synthase (ir) | Acetoacetyl-CoA + Acetyl-CoA + H2O => CoA + H+ + Hydroxymethylglutaryl CoA | cytosol | 2.3.3.10 | WP_033521924.1 | -
HMGCOARi: Hydroxymethylglutaryl CoA reductase (ir) | 2 H+ + 2 NADPH + Hydroxymethylglutaryl CoA => CoA + 2 NADP+ + R Mevalonate | cytosol | 1.1.1.34 | WP_033521923.1 | -
PGK_1: Phosphoglycerate kinase | 3-Phospho-D-glyceroyl phosphate + ADP <=> 3-Phospho-D-glycerate + ATP | cytosol | - | WP_033520228.1 | -
PGM_1: Phosphoglycerate mutase | 3-Phospho-D-glycerate <=> D-Glycerate 2-phosphate | cytosol | 5.4.2.12 | WP_033520307.1 | -
PPGKr | D-Glucose 6-phosphate + H2O => D-Glucose + Phosphate | cytosol | 3.1.3.9 | WP_081930240.1 | -
SCYSSL_1: SCYSSL | 2 Reduced glutathione + S-Sulfo-L-cysteine <=> L-Cysteine + Oxidized glutathione + H+ + Sulfite | cytosol | - | - | -
Growth: Biomass reaction | 0.000215957 10-Formyltetrahydrofolate + 0.497466 L-Alanine + 0.000215957 S-Adenosyl-L-methionine + 0.286451 L-Arginine + 0.233442 L-Asparagine + 0.233442 L-Aspartate + 52.4155 ATP + 0.00504062 Calcium + 0.00504062 Chloride + 0.000557809 CoA + 9.68419e-05 Co2+ + 0.129292 CTP + 0.000686609 Cu2+ + 0.0886878 L-Cysteine + 0.0253397 DATP + 0.0261638 DCTP + 0.0261638 DGTP + 0.0253397 DTTP + 0.000215957 FAD + 0.00650293 Fe2+ + 0.00756142 Fe3+ + 0.254849 L-Glutamine + 0.254849 L-Glutamate + 0.59329 Glycine + 0.208303 GTP + 47.0666 H2O + 0.0917461 L-Histidine + 0.281354 L-Isoleucine + 0.189029 Potassium + 0.436303 L-Leucine + 0.332324 L-Lysine + 0.148832 L-Methionine + 0.00840103 Magnesium + 0.000215957 5,10-Methylenetetrahydrofolate + 0.000669178 Mn2+ + 9.68419e-05 Menaquinol 8 + 0.00177318 NAD+ + 0.000432883 NADP+ + 0.179414 L-Phenylalanine + 0.214074 L-Proline + 0.000215957 Pyridoxal 5'-phosphate + 0.000215957 Riboflavin + 0.208977 L-Serine + 0.004201 Sulfate + 0.000215957 5,6,7,8-Tetrahydrofolate + 0.000215957 Thiamine diphosphate + 0.245675 L-Threonine + 0.0550478 L-Tryptophan + 0.133541 L-Tyrosine + 0.0968419 Undecaprenyl-diphospho-N-acetylmuramoyl-(N-acetylglucosamine)-L-ala-D-glu-meso-2,6-diaminopimeloyl-D-ala-D-ala + 0.139553 UTP + 0.409798 L-Valine + 0.000330231 Zinc => 52.2462 ADP + 52.2462 H+ + 52.242 Phosphate + 0.749462 Diphosphate | cytosol | - | - | -

Genes: WP_033521923.1, WP_033521924.1, WP_033520228.1, WP_033520307.1, WP_081930240.1